Downstream signaling of activated FGFR4

Organism: Caenorhabditis elegans
Source: Reactome R-CEL-5654716

Inferred computationally, by protein orthology, from the curated human pathway; names of forms and residue numbers follow that pathway's proteins.

PMID: 15863038, 8752212, 15863030, 10377388

Part of: Signaling by FGFR4
Sub-pathways:
- PI-3K cascade:FGFR4
- Phospholipase C-mediated cascade; FGFR4
- FRS-mediated FGFR4 signaling

Participating genes (sub-pathways included) (10): aap-1, age-1, egl-15, egl-17, let-60, let-756, plc-3, rog-1, sem-5, sos-1